Pathway: Virion - Hepatitis viruses - Poecilia reticulata (guppy)
KEGG pathway pret03272
Organism: Poecilia reticulata (guppy) (Eukaryotes > Animals > Fishes > other Teleostei)
Projected from a reference pathway through KEGG orthologs, so not all of it need apply to this organism.
Class: Genetic Information Processing > Information processing in viruses

Genes
fap (103461698): dipeptidyl peptidase 4-like [K01278; EC 3.4.14.5]
103474217: dipeptidyl peptidase 4-like [K01278; EC 3.4.14.5]
103456976: melanoma receptor tyrosine-protein kinase [K04361; EC 2.7.10.1]
egfra (103479868): epidermal growth factor receptor [K04361; EC 2.7.10.1]
cldn11 (103457006): claudin-11 [K06087]
103457168: claudin-20-like [K06087]
cldn11a (103458410): claudin-11-like [K06087]
cldn20 (103458605): claudin-20 [K06087]
cldn23l (103458849): claudin-23-like [K06087]
103458908: claudin-10-like [K06087]
103458916: claudin-10-like isoform X1 [K06087]
cldn10 (103458931): claudin-10 isoform X1 [K06087]
cldn15la (103460590): claudin-15-like [K06087]
cldn14 (103461135): claudin-14 [K06087]
103461297: claudin-4-like [K06087]
103461362: claudin-4-like [K06087]
cldn34a (103463887): claudin-34 [K06087]
cldn33b (103463888): putative claudin-24 [K06087]
103464131: claudin-19-like isoform X1 [K06087]
cldn19 (103465444): claudin-19 isoform X1 [K06087]
cldnk (103468796): claudin-4-like [K06087]
103468953: claudin-9-like [K06087]
103468954: claudin-4-like [K06087]
103468956: claudin-4-like isoform X1 [K06087]
103468957: claudin-4-like [K06087]
103468958: claudin-9-like [K06087]
103468959: claudin-4-like [K06087]
103468961: claudin-4-like [K06087]
103468962: claudin-4-like [K06087]
103469075: claudin-4-like [K06087]
103469076: claudin-4-like [K06087]
cldn5a (103470043): claudin-5 [K06087]
cldn26 (103470352): putative claudin-24 [K06087]
cldn35 (103473039): claudin-4-like [K06087]
cldn5b (103473180): claudin-5-like [K06087]
103473567: claudin-23-like [K06087]
cldn10d (103474414): claudin-10-like [K06087]
cldn10a (103474450): claudin-10-like isoform X1 [K06087]
cldn8.1 (103474990): claudin-4-like [K06087]
cldn8.2 (103474991): claudin-8-like [K06087]
103474992: claudin-8-like [K06087]
103475125: claudin-3-like [K06087]
103475126: claudin-4-like [K06087]
103475127: claudin-4-like [K06087]
103475128: claudin-4-like [K06087]
103475129: claudin-4-like [K06087]
103475130: claudin-4-like [K06087]
103475131: claudin-4-like [K06087]
cldnj (103475132): claudin-4-like isoform X1 [K06087]
103475133: claudin-4-like [K06087]
103475135: claudin-4-like [K06087]
103475300: claudin-1-like [K06087]
103475617: claudin-4-like [K06087]
103475618: claudin-4-like [K06087]
103475619: claudin-like protein ZF-A89 [K06087]
103475620: claudin-4-like [K06087]
cldn29 (103475621): claudin-like protein ZF-A89 [K06087]
103475622: claudin-like protein ZF-A89 [K06087]
103475623: claudin-4-like [K06087]
cldn3c (103475624): claudin-3-like [K06087]
103475793: claudin-15-like isoform X1 [K06087]
cldn2 (103476276): claudin-2 isoform X1 [K06087]
103476989: putative claudin-24 [K06087]
cldn12 (103478134): claudin-12 [K06087]
cldn1 (103479092): claudin-1-like [K06087]
cldn15a (103480529): claudin-15 [K06087]
cldn7a (103480588): claudin-7-A [K06087]
103463288: occludin [K06088]
oclnb (103470675): occludin [K06088]
oclna (103473229): occludin [K06088]
ocln1 (103479150): occludin [K06088]
hspg2 (103467813): basement membrane-specific heparan sulfate proteoglycan core protein isoform X1 [K06255]
tspan8 (103459078): tetraspanin-8 isoform X1 [K06460]
cd9a (103466662): CD9 antigen-like isoform X1 [K06460]
103468415: CD9 antigen-like isoform X1 [K06460]
103468418: CD9 antigen-like [K06460]
103481490: CD63 antigen-like [K06497]
cd81a (103462260): CD81 antigen [K06508]
103466481: CD81 antigen-like [K06508]
lamp1a (103461974): lysosome-associated membrane glycoprotein 1 [K06528]
lamp2 (103471556): lysosome-associated membrane glycoprotein 2 isoform X1 [K06528]
lamp1b (103480138): lysosome-associated membrane glycoprotein 1-like [K06528]
epcam (103477332): epithelial cell adhesion molecule [K06737]
tsg101a (103466146): tumor susceptibility gene 101 protein [K12183]
chmp4ba (103464227): charged multivesicular body protein 4b-like [K12194]
103468028: charged multivesicular body protein 4b [K12194]
103463808: vacuolar protein sorting-associated protein 4B-like [K12196]
vps4a (103466308): vacuolar protein sorting-associated protein 4A [K12196]
vps4b (103479576): vacuolar protein sorting-associated protein 4B isoform X1 [K12196]
chmp1a (103466847): charged multivesicular body protein 1a [K12197]
103470937: charged multivesicular body protein 1b-like [K12197]
chmp1b (103475717): charged multivesicular body protein 1b [K12197]
pdcd6ip (103472325): programmed cell death 6-interacting protein isoform X1 [K12200]
ldlrb (103468275): low-density lipoprotein receptor-like [K12473]
ldlra (103468516): low-density lipoprotein receptor [K12473]
scarb1 (103473193): scavenger receptor class B member 1 isoform X1 [K13885]
slc10a1 (103457349): solute carrier family 10 (sodium/bile acid cotransporter), member 1 [K14341]
103458516: solute carrier family 10 (sodium/bile acid cotransporter), member 1 [K14341]
chmp7 (103469669): charged multivesicular body protein 7 isoform X1 [K15053]
ist1 (103462389): IST1 homolog isoform X1 [K19476]
tgoln2 (103470544): trans-Golgi network integral membrane protein 2 [K27870]
